Glycerol degradation via glycerol kinase pathway in Petrotoga miotherma DSM 10691

Class: Polyol metabolism. Proteins placed by automatic annotation (unreviewed entries).

Sub-pathway: sn-glycerol 3-phosphate from glycerol
Step 1 of 1: glycerol kinase (EC 2.7.1.30). Genes: glpK (X928_00765, A0A2K1PHP5)
  glycerol + ATP = sn-glycerol 3-phosphate + ADP + H(+) [RHEA:21644]
